A KEGG organism pathway
Organism: Xylella taiwanensis (Prokaryotes > Bacteria > other Gammaproteobacteria > Xylella)
The steps and any description are KEGG's general ones. This genome's genes are matched to them by orthology.

[Reactions]
GTP => 2,5-Diamino-6-(5-phospho-D-ribosylamino)pyrimidin-4(3H)-one. GTP + 4 H2O <=> Formate + 2,5-Diamino-6-(5-phospho-D-ribosylamino)pyrimidin-4(3H)-one + 2 Orthophosphate (R00425, EC 3.5.4.25). Catalysed by GTP cyclohydrolase II: AB672_05265.
2,5-Diamino-6-(5-phospho-D-ribosylamino)pyrimidin-4(3H)-one => 5-Amino-6-(5'-phosphoribosylamino)uracil. 2,5-Diamino-6-(5-phospho-D-ribosylamino)pyrimidin-4(3H)-one + H2O <=> 5-Amino-6-(5'-phosphoribosylamino)uracil + Ammonia (R03459, EC 3.5.4.26). Catalysed by diaminohydroxyphosphoribosylaminopyrimidine deaminase / 5-amino-6-(5-phosphoribosylamino)uracil reductase: AB672_09845.
5-Amino-6-(5'-phosphoribosylamino)uracil => 5-Amino-6-(5'-phospho-D-ribitylamino)uracil. 5-Amino-6-(5'-phospho-D-ribitylamino)uracil + NADP+ <=> 5-Amino-6-(5'-phosphoribosylamino)uracil + NADPH + H+ (R03458, EC 1.1.1.193). Catalysed by diaminohydroxyphosphoribosylaminopyrimidine deaminase / 5-amino-6-(5-phosphoribosylamino)uracil reductase: AB672_09845.
5-Amino-6-(1-D-ribitylamino)uracil + L-3,4-Dihydroxybutan-2-one 4-phosphate => 6,7-Dimethyl-8-(D-ribityl)lumazine. 5-Amino-6-(1-D-ribitylamino)uracil + L-3,4-Dihydroxybutan-2-one 4-phosphate <=> 6,7-Dimethyl-8-(D-ribityl)lumazine + 2 H2O + Orthophosphate (R04457, EC 2.5.1.78). Catalysed by 6,7-dimethyl-8-ribityllumazine synthase: AB672_09830.
6,7-Dimethyl-8-(D-ribityl)lumazine => Riboflavin. 2 6,7-Dimethyl-8-(D-ribityl)lumazine <=> Riboflavin + 5-Amino-6-(1-D-ribitylamino)uracil (R00066, EC 2.5.1.9). Catalysed by riboflavin synthase: AB672_09840.
Riboflavin => FMN. ATP + Riboflavin <=> ADP + FMN (R00549, EC 2.7.1.26). Catalysed by riboflavin kinase / FMN adenylyltransferase: AB672_04390.
FMN => FAD. ATP + FMN <=> Diphosphate + FAD (R00161, EC 2.7.7.2). Catalysed by riboflavin kinase / FMN adenylyltransferase: AB672_04390.
Dimethylallyl diphosphate => Dimethylallyl phosphate. Dimethylallyl diphosphate + H2O <=> Dimethylallyl phosphate + Orthophosphate (R12896, EC 3.6.1.-). Catalysed by ADP-ribose diphosphatase: AB672_05185.

The pathway described above: Riboflavin metabolism - Xylella taiwanensis
KEGG pathway xtw00740
Class: Metabolism > Metabolism of cofactors and vitamins
